Selenocysteinyl-tRNA(Sec) biosynthesis in Schwartzia succinivorans DSM 10502

Class: Aminoacyl-tRNA biosynthesis. Proteins placed by automatic annotation (unreviewed entries).

Sub-pathway: L-seryl-tRNA(Sec) from L-serine and tRNA(Sec)
Step 1 of 1: serine--tRNA ligase (EC 6.1.1.11). Genes: serS (SAMN02745190_02263, A0A1M5AB39)
  tRNA(Sec) + L-serine + ATP = L-seryl-tRNA(Sec) + AMP + diphosphate + H(+) [RHEA:42580]
  tRNA(Ser) + L-serine + ATP = L-seryl-tRNA(Ser) + AMP + diphosphate + H(+) [RHEA:12292]
